Organism: Zea mays HP301
Source: MaizeGDB_E2P2_HP301 E2P2 pathway table (computationally predicted pathway/genome database)

Reaction steps:
1. β-D-fructofuranose 1,6-bisphosphate + H2O => β-D-fructofuranose 6-phosphate + phosphate (EC 3.1.3.11; location: periplasm (sensu Gram-negative Bacteria), cytosol)
   enzyme: fructose-bisphosphatase, encoded by Zm00027ab012250, Zm00027ab148450, Zm00027ab218410, Zm00027ab353120, Zm00027ab394800
   follows step 4
2. an [HPr protein]-Nπ-phospho-L-histidine [in] + D-glucopyranose [out] => D-glucopyranose 6-phosphate [in] + an [HPr]-L-histidine [in] (EC 2.7.1.199; location: inner membrane (sensu Gram-negative Bacteria))
   no enzyme is linked to this step in the database
3. α-D-glucose 6-phosphate <=> β-D-fructofuranose 6-phosphate (EC 5.3.1.9)
   enzyme: glucose-6-phosphate isomerase, encoded by Zm00027ab059870, Zm00027ab101800, Zm00027ab320090
4. ATP + β-D-fructofuranose 6-phosphate => H+ + ADP + β-D-fructofuranose 1,6-bisphosphate (EC 2.7.1.11)
   enzyme: 6-phosphofructokinase, encoded by Zm00027ab005470, Zm00027ab041520, Zm00027ab048580, Zm00027ab088940, Zm00027ab100300, Zm00027ab121890, Zm00027ab128010, Zm00027ab155910, Zm00027ab276010, Zm00027ab289480, Zm00027ab298800, Zm00027ab320970, Zm00027ab339120, Zm00027ab342320, Zm00027ab355070, Zm00027ab381510, Zm00027ab395560, Zm00027ab431370
   follows step 1
5. β-D-fructofuranose 1,6-bisphosphate <=> glycerone phosphate + D-glyceraldehyde 3-phosphate (EC 4.1.2.13)
   enzyme: fructose-bisphosphate aldolase, encoded by Zm00027ab063270, Zm00027ab127370, Zm00027ab145880, Zm00027ab160890, Zm00027ab174230, Zm00027ab204550, Zm00027ab339640, Zm00027ab362600, Zm00027ab370180, Zm00027ab391800, Zm00027ab413810
6. glycerone phosphate <=> D-glyceraldehyde 3-phosphate (EC 5.3.1.1)
   enzyme: triose-phosphate isomerase, encoded by Zm00027ab025490, Zm00027ab087010, Zm00027ab104310, Zm00027ab125220, Zm00027ab129710, Zm00027ab196670, Zm00027ab210060, Zm00027ab265350, Zm00027ab324380, Zm00027ab340860, Zm00027ab350370, Zm00027ab372620
7. D-glyceraldehyde 3-phosphate + phosphate + NAD+ <=> H+ + 3-phospho-D-glyceroyl phosphate + NADH (EC 1.2.1.12)
   enzyme: glyceraldehyde-3-phosphate dehydrogenase (phosphorylating), encoded by Zm00027ab081020, Zm00027ab129810, Zm00027ab175840, Zm00027ab186660, Zm00027ab211120, Zm00027ab237190, Zm00027ab251060, Zm00027ab287960, Zm00027ab430870, Zm00027ab430940, Zm00027ab441330, Zm00027ab441390
   follows step 5
8. 3-phospho-D-glyceroyl phosphate + ADP <=> 3-phospho-D-glycerate + ATP (EC 2.7.2.3)
   enzyme: phosphoglycerate kinase, encoded by Zm00027ab047460, Zm00027ab152580, Zm00027ab237080, Zm00027ab296750, Zm00027ab357570
9. 3-phospho-D-glycerate <=> 2-phospho-D-glycerate (EC 5.4.2.11)
   enzyme: phosphoglycerate mutase (2,3-diphosphoglycerate-dependent), encoded by Zm00027ab019050, Zm00027ab089200, Zm00027ab127930, Zm00027ab172650, Zm00027ab197430
10. 3-phospho-D-glycerate <=> 2-phospho-D-glycerate (EC 5.4.2.12)
   enzyme: phosphoglycerate mutase (2,3-diphosphoglycerate-independent), encoded by Zm00027ab016030, Zm00027ab031100, Zm00027ab031110, Zm00027ab036760, Zm00027ab053380, Zm00027ab139380, Zm00027ab151640, Zm00027ab194630, Zm00027ab246560, Zm00027ab287000, Zm00027ab327920, Zm00027ab354360, Zm00027ab370880, Zm00027ab370890, Zm00027ab373550, Zm00027ab416380, Zm00027ab434000
   follows step 8
11. 2-phospho-D-glycerate <=> phosphoenolpyruvate + H2O (EC 4.2.1.11)
   enzyme: phosphopyruvate hydratase, encoded by Zm00027ab012190, Zm00027ab026900, Zm00027ab138400, Zm00027ab170350, Zm00027ab275330, Zm00027ab309920, Zm00027ab316210, Zm00027ab316540, Zm00027ab352220, Zm00027ab378660, Zm00027ab382640, Zm00027ab403170
   follows step 9
12. H+ + phosphoenolpyruvate + ADP => pyruvate + ATP (EC 2.7.1.40)
   enzyme: pyruvate kinase, encoded by Zm00027ab024160, Zm00027ab052540, Zm00027ab061330, Zm00027ab066670, Zm00027ab130200, Zm00027ab154410, Zm00027ab159970, Zm00027ab170590, Zm00027ab200010, Zm00027ab216710, Zm00027ab306410, Zm00027ab395740, Zm00027ab412200, Zm00027ab440240
   follows step 13
13. H2O + pyruvate + ATP <=> 2 H+ + phosphate + phosphoenolpyruvate + AMP (EC 2.7.9.2)
   no enzyme is linked to this step in the database

Genes (114): Zm00027ab012250, Zm00027ab148450, Zm00027ab218410, Zm00027ab353120, Zm00027ab394800, Zm00027ab059870, Zm00027ab101800, Zm00027ab320090, Zm00027ab005470, Zm00027ab041520, Zm00027ab048580, Zm00027ab088940, Zm00027ab100300, Zm00027ab121890, Zm00027ab128010, Zm00027ab155910, Zm00027ab276010, Zm00027ab289480, Zm00027ab298800, Zm00027ab320970, Zm00027ab339120, Zm00027ab342320, Zm00027ab355070, Zm00027ab381510, Zm00027ab395560, Zm00027ab431370, Zm00027ab063270, Zm00027ab127370, Zm00027ab145880, Zm00027ab160890, Zm00027ab174230, Zm00027ab204550, Zm00027ab339640, Zm00027ab362600, Zm00027ab370180, Zm00027ab391800, Zm00027ab413810, Zm00027ab025490, Zm00027ab087010, Zm00027ab104310, Zm00027ab125220, Zm00027ab129710, Zm00027ab196670, Zm00027ab210060, Zm00027ab265350, Zm00027ab324380, Zm00027ab340860, Zm00027ab350370, Zm00027ab372620, Zm00027ab081020, Zm00027ab129810, Zm00027ab175840, Zm00027ab186660, Zm00027ab211120, Zm00027ab237190, Zm00027ab251060, Zm00027ab287960, Zm00027ab430870, Zm00027ab430940, Zm00027ab441330, Zm00027ab441390, Zm00027ab047460, Zm00027ab152580, Zm00027ab237080, Zm00027ab296750, Zm00027ab357570, Zm00027ab019050, Zm00027ab089200, Zm00027ab127930, Zm00027ab172650, Zm00027ab197430, Zm00027ab016030, Zm00027ab031100, Zm00027ab031110, Zm00027ab036760, Zm00027ab053380, Zm00027ab139380, Zm00027ab151640, Zm00027ab194630, Zm00027ab246560, Zm00027ab287000, Zm00027ab327920, Zm00027ab354360, Zm00027ab370880, Zm00027ab370890, Zm00027ab373550, Zm00027ab416380, Zm00027ab434000, Zm00027ab012190, Zm00027ab026900, Zm00027ab138400, Zm00027ab170350, Zm00027ab275330, Zm00027ab309920, Zm00027ab316210, Zm00027ab316540, Zm00027ab352220, Zm00027ab378660, Zm00027ab382640, Zm00027ab403170, Zm00027ab024160, Zm00027ab052540, Zm00027ab061330, Zm00027ab066670, Zm00027ab130200, Zm00027ab154410, Zm00027ab159970, Zm00027ab170590, Zm00027ab200010, Zm00027ab216710, Zm00027ab306410, Zm00027ab395740, Zm00027ab412200, Zm00027ab440240

This is the pathway glycolysis I (from glucose 6-phosphate)

Identifier: GLYCOLYSIS
Synonyms: Embden-Meyerhof pathway; Embden-Meyerhof-Parnas pathway; EMP pathway; glycolysis (plastidic)
Pathway class: Glycolysis
Linked pathways: pyruvate -> pyruvate decarboxylation to acetyl CoA -> Amino Acid Biosynthesis; 3-phospho-D-glycerate -> L-serine biosynthesis I; β-D-fructofuranose 6-phosphate -> D-allose degradation -> D-mannose degradation -> D-sorbitol degradation II
Evidence in the reference record: experimental

Summary (from the reference record of this pathway):
General Information: The glycolysis pathway represented here is also known as the 'Embden-Meyerhof-Parnas pathway'. First identified in yeast cells and mammalian tissue, it is now also seen as the 'central' metabolic pathway in plants, and can be found, if at least in part, in all organisms. Glycolysis has evolved as a catabolic anaerobic pathway that fulfills two essential functions: i) it oxidizes hexoses to generate ATP, reductants and pyruvate, and ii) it is an amphibolic pathway (pathway that involves both catabolism and anabolism) because it can reversibly produce hexoses from various low-molecular weight molecules. The ultimate purpose of the pathway is to convert carbon in its reduced form in storage carbohydrates (e.g. glycogen, starch and simpler carbohydrates such as sucrose, D-glucose and D-galactose). In plants, glycolysis is the predominant pathway fueling respiration (see TCA cycle II (plants and fungi)) because, unlike animal mitochondria, plant mitochondria rarely respire fatty acids. In plants, this pathway occurs in two different subcellular locations: the cytosol and plastids, which are the sites of sucrose degradation III (sucrose invertase) and starch degradation I, respectively. Whereas the plastidic glycolysis pathway (this pathway) is identical to the conventional microbial glycolysis, the cytosolic pathway (see glycolysis IV (plant cytosol)) is slightly modified. These pathways can interact with one another though the action of highly selective transporters present in the inner plastid envelope. In chloroplasts in the dark, as well as in plastids of non-photosynthetic tissues, the primary function of glycolysis I (from glucose 6-phosphate) is the degradation of starch to generate carbon skeletons, reductants and ATP for anabolic pathways such as that of fatty acid biosynthesis initiation I via pyruvate decarboxylation to acetyl CoA. In the cytosol, the same products are generated from the degradation of sucrose via glycolysis IV (plant cytosol). In developing oil seeds, phosphoenoylpyruvate derived from glycolysis IV (plant cytosol) is transported from the cytosol to plastids, where it is further converted to pyruvate then acetyl-CoA to fuel fatty acid and oil biosynthesis[PMID 17892448, 17557808]. The pathway starts with β-D-glucose 6-phosphate, which is made available from a variety of sources (in the plant plastids, it results from starch degradation I). The first committed step of glycolysis is the reversible conversion of β-D-glucose 6-phosphate into β-D-fructofuranose 6-phosphate by an hexose phosphate isomerase, which changes the pyranose configuration of glucose into the furanose configuration of fructose. The second step is catalyzed by a phosphofructokinase in the presence of ATP; this step is irreversible (in the cytosol of plants, see sucrose degradation III (sucrose invertase), an alternative enzyme uses diphosphate instead of ATP). The third step is catalyzed by an aldolase which cleaves fructose 1,6-bisphosphate into interconvertable (they are keto-enol tautomers) two three-carbon fragments: D-glyceraldehyde 3-phosphate and dihydroxyacetone phosphate. The interconversion of these tautomers is facilitated by a triose phosphate isomerase. The following reaction, which adds one phosphate residue to D-glyceraldehyde 3-phosphate to form 1,3-bisphospho-D-glycerate, is freely reversible and requires NAD+ and phosphate. The next step releases one molecule of ATP during the conversion of 1,3-bisphospho-D-glycerate into 3-phospho-D-glycerate by a Mg2+-dependent glyceraldehyde-3-phosphate kinase. The next step requires little energy change and leads to the reversible transfer of a phosphate group from the 3- to the 2-hydroxyl group of glycerate, leading to the formation of 2-phospho-D-glycerate. The removal of a molecule of water by an enolase in the presence of Mg2+ converts 2-phospho-D-glycerate into phosphoenolpyruvate (PEP). The final step of glycolysis involves the ketolization of PEP to pyruvate by a pyruvate kinase, leading to the release of a molecule of ATP. Note on the sucrose-starch relationship: Sucrose and starch biosyntheses are compartmentalized. Sucrose is synthesized in the cytosol, whereas starch is produced in the plastids. The two metabolic route intersect however at the level of 3-phospho-D-glycerate, which can be translocated across the chloroplast membrane via a 3PGA/Pi translocator.
